Organism: Exophiala aquamarina CBS 119918. Proteins placed by automatic annotation (unreviewed entries).

Sub-pathway: (S)-allantoin from urate
Step 1 of 3: factor independent urate hydroxylase (EC 1.7.3.3). Genes: A1O9_04280 (A0A072PHT5)
  urate + O2 + H2O = 5-hydroxyisourate + H2O2 [RHEA:21368]

Pathway: urate degradation (purine metabolism) in Exophiala aquamarina CBS 119918.
